Organism: Lupinus albus
Source: MapMan bin assignment (PLAZA 5.0)

Genes assigned to this bin (3):
- Lalb_Chr03g0028811
- Lalb_Chr03g0028821
- Lalb_Chr19g0135731

MapMan bin: Lipid metabolism > lipid degradation > fatty acid degradation > glyoxylate cycle > isocitrate lyase
Identifier: 5.7.3.6.3
Parent bin: Lipid metabolism > lipid degradation > fatty acid degradation > glyoxylate cycle
